A KEGG organism pathway
Organism: Paraburkholderia caribensis (Prokaryotes > Bacteria > Betaproteobacteria > Paraburkholderia)
Genes are placed on KEGG's reference pathway by orthology. The organism may not use every step.

Reactions
N-Acylsphingosine => Glucosylceramide. UDP-glucose + N-Acylsphingosine <=> UDP + Glucosylceramide (R01497, EC 2.4.1.80). Catalysed by ceramide glucosyltransferase: K788_0004562.
Digalactosylceramide => Galactosylceramide. Digalactosylceramide + H2O <=> Galactosylceramide + D-Galactose (R04019, EC 3.2.1.22). Catalysed by alpha-galactosidase: K788_0002948.
Sulfatide => Galactosylceramide. Sulfatide + H2O <=> Galactosylceramide + Sulfate (R04856, EC 3.1.6.1). Catalysed by arylsulfatase: K788_0001319, K788_0002349.
Lactosylceramide => Glucosylceramide. Lactosylceramide + H2O <=> Glucosylceramide + D-Galactose (R03355, EC 3.2.1.23). Catalysed by beta-galactosidase: K788_0002101.
alpha-D-Galactosyl-(1->4)-beta-D-galactosyl-(1->4)-beta-D-glucosyl-(1<->1)-ceramide => Lactosylceramide. alpha-D-Galactosyl-(1->4)-beta-D-galactosyl-(1->4)-beta-D-glucosyl-(1<->1)-ceramide + H2O <=> D-Galactose + Lactosylceramide (R03618, EC 3.2.1.22). Catalysed by alpha-galactosidase: K788_0002948.

Name of this pathway: Sphingolipid metabolism - Paraburkholderia caribensis
KEGG pathway bcai00600
Class: Metabolism > Lipid metabolism
